GDP-alpha-D-mannose biosynthesis in Alteromonas profundi

Class: Nucleotide-sugar biosynthesis. Proteins placed by automatic annotation (unreviewed entries).

Sub-pathway: GDP-alpha-D-mannose from alpha-D-mannose 1-phosphate (GTP route)
Step 1 of 1: mannose-1-phosphate guanylyltransferase (EC 2.7.7.13). Genes: GTH32_11005 (A0A7X5RL94)
  alpha-D-mannose 1-phosphate + GTP + H(+) = GDP-alpha-D-mannose + diphosphate [RHEA:15229]
